MapMan bin: External stimuli response > toxic compounds > arsenic > glutathione-mediated detoxification > class lambda glutathione S-transferase
Species: Brachypodium distachyon
Database: MapMan bin assignment (PLAZA 5.0)
Identifier: 26.7.2.3.2
Parent bin: External stimuli response > toxic compounds > arsenic > glutathione-mediated detoxification

Genes assigned to this bin (3):
- Bradi1g66036
- LOC100842990 (protein IN2-1 homolog B)
- LOC100846270 (protein IN2-1 homolog A)
